1-deoxy-D-xylulose 5-phosphate biosynthesis in Marinobacter manganoxydans MnI7-9

Class: Metabolic intermediate biosynthesis. Proteins placed by automatic annotation (unreviewed entries).

Sub-pathway: 1-deoxy-D-xylulose 5-phosphate from D-glyceraldehyde 3-phosphate and pyruvate
Step 1 of 1: 1-deoxy-D-xylulose-5-phosphate synthase (EC 2.2.1.7). Genes: dxs (KYE_18943, G6YXW8)
  D-glyceraldehyde 3-phosphate + pyruvate + H(+) = 1-deoxy-D-xylulose 5-phosphate + CO2 [RHEA:12605]
